L-valine biosynthesis in Roseicyclus elongatus DSM 19469

Class: Amino-acid biosynthesis. Proteins placed by automatic annotation (unreviewed entries).

Sub-pathway: L-valine from pyruvate
Step 1 of 4: acetolactate synthase (EC 2.2.1.6). Genes: roselon_03132 (W8RVW2), roselon_03129 (W8SSC2)
  2 pyruvate + H(+) = (2S)-2-acetolactate + CO2 [RHEA:25249]
Step 2 of 4: ketol-acid reductoisomerase (NADP(+)) (EC 1.1.1.86); ketol-acid reductoisomerase [NAD(P)(+)] (EC 1.1.1.383). Genes: ilvC (roselon_02078, W8RTB0)
  (2R)-2,3-dihydroxy-3-methylbutanoate + NADP(+) = (2S)-2-acetolactate + NADPH + H(+) [RHEA:22068]
  (2R,3R)-2,3-dihydroxy-3-methylpentanoate + NADP(+) = (S)-2-ethyl-2-hydroxy-3-oxobutanoate + NADPH + H(+) [RHEA:13493]
Step 4 of 4: branched-chain-amino-acid transaminase (EC 2.6.1.42). Genes: ilvE (roselon_01210, W8S486)
  L-isoleucine + 2-oxoglutarate = (S)-3-methyl-2-oxopentanoate + L-glutamate [RHEA:24801]
  L-leucine + 2-oxoglutarate = 4-methyl-2-oxopentanoate + L-glutamate [RHEA:18321]
  L-valine + 2-oxoglutarate = 3-methyl-2-oxobutanoate + L-glutamate [RHEA:24813]
